Organism: Carica papaya
Source: MapMan bin assignment (PLAZA 5.0)

Genes assigned to this bin (1):
- Cpa.g.sc3.46

MapMan bin: External stimuli response > symbiont > solute transport > phosphate transporter (PT4)
Identifier: 26.10.4.2
Parent bin: External stimuli response > symbiont > solute transport
